Teichoic acid biosynthesis in Calorimonas adulescens

Class: Cell wall biogenesis. Proteins placed by automatic annotation (unreviewed entries).

Member: N-acetylglucosaminyldiphosphoundecaprenol N-acetyl-beta-D-mannosaminyltransferase (EC 2.4.1.187). Genes: FWJ32_10750 (A0A5D8Q932)
  UDP-N-acetyl-alpha-D-mannosamine + N-acetyl-alpha-D-glucosaminyl-di-trans,octa-cis-undecaprenyl diphosphate = N-acetyl-beta-D-mannosaminyl-(1->4)-N-acetyl-alpha-D-glucosaminyl di-trans,octa-cis-undecaprenyl diphosphate + UDP + H(+) [RHEA:16053]
